# Solute transport > carrier-mediated transport > phosphate transporter (PHT2)

Organism: Eucalyptus grandis
Source: MapMan bin assignment (PLAZA 5.0)

Genes assigned to this bin (2):
- LOC104414141 (inorganic phosphate transporter 2-1, chloroplastic)
- LOC104435620 (inorganic phosphate transporter 2-1, chloroplastic)

Identifier: 24.2.17
Parent bin: Solute transport > carrier-mediated transport
